EMBL GEMs Oblitimonas alkaliphila B4199: Glycine, serine and threonine metabolism
Organism: Oblitimonas alkaliphila B4199
3 reactions and 2 genes.
The model file names no subsystems; reactions are grouped by the subsystem or pathway that their identifiers have in BiGG, VMH, KEGG or MetaCyc, so a group may be only a fragment of its pathway.

1. Betaine-aldehyde dehydrogenase, EC 1.2.1.8
   Betaine aldehyde + H2O + NAD+ => Glycine betaine + 2 H+ + NADH  (cytosol)
   Genes: betB [WP_053102912_1]

2. Dihydrolipoamide dehydrogenase
   NAD+ + Dihydrolipoyl carrier protein LarG => H+ + NADH + Lipoyl carrier protein LarG  (cytosol)

3. SER AL, EC 4.3.1.19
   L-Serine => H+ + Pyruvate + Ammonia  (cytosol)
   Genes: ilvA [WP_053103148_1]

Genes: betB, ilvA